Mitochondrial fatty acid beta-oxidation in Melanocharis versteri

Class: Lipid metabolism. Proteins placed by automatic annotation (unreviewed entries).

Member: medium-chain acyl-CoA dehydrogenase (EC 1.3.8.7). Genes: Acadm_1 (MELVER_R07349, A0A7K7ZYF3)
  hexanoyl-CoA + oxidized [electron-transfer flavoprotein] + H(+) = (2E)-hexenoyl-CoA + reduced [electron-transfer flavoprotein] [RHEA:43464]
  oxidized [electron-transfer flavoprotein] + hexadecanoyl-CoA + H(+) = (2E)-hexadecenoyl-CoA + reduced [electron-transfer flavoprotein] [RHEA:43448]
  tetradecanoyl-CoA + oxidized [electron-transfer flavoprotein] + H(+) = (2E)-tetradecenoyl-CoA + reduced [electron-transfer flavoprotein] [RHEA:47316]
  dodecanoyl-CoA + oxidized [electron-transfer flavoprotein] + H(+) = (2E)-dodecenoyl-CoA + reduced [electron-transfer flavoprotein] [RHEA:47296]
  a medium-chain 2,3-saturated fatty acyl-CoA + oxidized [electron-transfer flavoprotein] + H(+) = a medium-chain (2E)-enoyl-CoA + reduced [electron-transfer flavoprotein] [RHEA:14477]
  pentanoyl-CoA + oxidized [electron-transfer flavoprotein] + H(+) = (2E)-pentenoyl-CoA + reduced [electron-transfer flavoprotein] [RHEA:43456]
  decanoyl-CoA + oxidized [electron-transfer flavoprotein] + H(+) = (2E)-decenoyl-CoA + reduced [electron-transfer flavoprotein] [RHEA:48176]
  octanoyl-CoA + oxidized [electron-transfer flavoprotein] + H(+) = (2E)-octenoyl-CoA + reduced [electron-transfer flavoprotein] [RHEA:48180]
Member: long-chain-acyl-CoA dehydrogenase (EC 1.3.8.8). Genes: Acadl (MELVER_R14248, A0A7K8A4K4)
  hexanoyl-CoA + oxidized [electron-transfer flavoprotein] + H(+) = (2E)-hexenoyl-CoA + reduced [electron-transfer flavoprotein] [RHEA:43464]
  tetradecanoyl-CoA + oxidized [electron-transfer flavoprotein] + H(+) = (2E)-tetradecenoyl-CoA + reduced [electron-transfer flavoprotein] [RHEA:47316]
  oxidized [electron-transfer flavoprotein] + hexadecanoyl-CoA + H(+) = (2E)-hexadecenoyl-CoA + reduced [electron-transfer flavoprotein] [RHEA:43448]
  dodecanoyl-CoA + oxidized [electron-transfer flavoprotein] + H(+) = (2E)-dodecenoyl-CoA + reduced [electron-transfer flavoprotein] [RHEA:47296]
  decanoyl-CoA + oxidized [electron-transfer flavoprotein] + H(+) = (2E)-decenoyl-CoA + reduced [electron-transfer flavoprotein] [RHEA:48176]
  octanoyl-CoA + oxidized [electron-transfer flavoprotein] + H(+) = (2E)-octenoyl-CoA + reduced [electron-transfer flavoprotein] [RHEA:48180]
  a long-chain 2,3-saturated fatty acyl-CoA + oxidized [electron-transfer flavoprotein] + H(+) = a long-chain (2E)-enoyl-CoA + reduced [electron-transfer flavoprotein] [RHEA:17721]
  oxidized [electron-transfer flavoprotein] + (9Z)-octadecenoyl-CoA + H(+) = (2E,9Z)-octadecadienoyl-CoA + reduced [electron-transfer flavoprotein] [RHEA:47300]
  octadecanoyl-CoA + oxidized [electron-transfer flavoprotein] + H(+) = (2E)-octadecenoyl-CoA + reduced [electron-transfer flavoprotein] [RHEA:47240]
  eicosanoyl-CoA + oxidized [electron-transfer flavoprotein] + H(+) = (2E)-eicosenoyl-CoA + reduced [electron-transfer flavoprotein] [RHEA:47236]
  docosanoyl-CoA + oxidized [electron-transfer flavoprotein] + H(+) = (2E)-docosenoyl-CoA + reduced [electron-transfer flavoprotein] [RHEA:47228]
  (5Z)-tetradecenoyl-CoA + oxidized [electron-transfer flavoprotein] + H(+) = (2E,5Z)-tetradecadienoyl-CoA + reduced [electron-transfer flavoprotein] [RHEA:47448]
  tetracosanoyl-CoA + oxidized [electron-transfer flavoprotein] + H(+) = (2E)-tetracosenoyl-CoA + reduced [electron-transfer flavoprotein] [RHEA:47232]
